4-aminobutanoate degradation in Gouania willdenowi

Class: Amino-acid degradation. Proteins placed by automatic annotation (unreviewed entries).

Member: succinate-semialdehyde dehydrogenase (NAD(+)) (EC 1.2.1.24); succinate-semialdehyde dehydrogenase [NAD(P)(+)] (EC 1.2.1.16). Genes: aldh5a1 (A0A8C5D7P2)
  succinate semialdehyde + NAD(+) + H2O = succinate + NADH + 2 H(+) [RHEA:13217]
